Organism: Sulfurifustis variabilis skN76, genome GCF_002355415.1 (Gammaproteobacteria); 1 of 4 orthologous groups of one pathway present.

- TamB, Autotransporter translocation and assembly protein TamB (COG2911): SVA_RS06990 (WP_096460552.1, 1250 aa)
Not found in this genome: FhaC (COG2831), Hia (COG5295), EstA (COG5571)

Pathway or system: Type V secretion system.
